D-Amino acid metabolism - Ancylobacter novellus
KEGG pathway sno00470
Organism: Ancylobacter novellus (Prokaryotes > Bacteria > Alphaproteobacteria > Ancylobacter)
Genes are placed on KEGG's reference pathway by orthology. The organism may not use every step.
Class: Metabolism > Metabolism of other amino acids

## Hydroxyproline degradation, trans-4-hydroxy-L-proline => 2-oxoglutarate (module M00948, partly present)
1. Hydroxyproline <=> cis-4-Hydroxy-D-proline (R03296, EC 5.1.1.8). Catalysed by 4-hydroxyproline epimerase: Snov_0157.
2. cis-4-Hydroxy-D-proline => 1-Pyrroline-4-hydroxy-2-carboxylate. Reaction R11428. No gene is listed for this step.
3. 1-Pyrroline-4-hydroxy-2-carboxylate => 2,5-Dioxopentanoate. 1-Pyrroline-4-hydroxy-2-carboxylate + H2O <=> 2,5-Dioxopentanoate + Ammonia (R02280, EC 3.5.4.22). Catalysed by 1-pyrroline-4-hydroxy-2-carboxylate deaminase: Snov_0159.
4. 2,5-Dioxopentanoate => 2-Oxoglutarate. Reaction R00264. No gene is listed for this step.

## Further reactions
D-Ornithine <=> 5-Amino-2-oxopentanoic acid. D-Ornithine + 2-Oxo acid <=> 5-Amino-2-oxopentanoic acid + D-Amino acid (R02459, EC 2.6.1.21). Catalysed by D-alanine transaminase: Snov_1778.
D-Arginine <=> 5-Guanidino-2-oxopentanoate. D-Arginine + 2-Oxo acid <=> 5-Guanidino-2-oxopentanoate + D-Amino acid (R02924, EC 2.6.1.21). Catalysed by D-alanine transaminase: Snov_1778.
L-Alanine <=> D-Alanine (R00401, EC 5.1.1.1). Catalysed by alanine racemase: Snov_1077.
D-Alanine <=> Pyruvate. D-Alanine + 2-Oxoglutarate <=> Pyruvate + D-Glutamate (R01148, EC 2.6.1.21). Catalysed by D-alanine transaminase: Snov_1778.
D-Alanine => D-Alanyl-D-alanine. ATP + 2 D-Alanine <=> ADP + Orthophosphate + D-Alanyl-D-alanine (R01150, EC 6.3.2.4). Catalysed by D-alanine-D-alanine ligase: Snov_3140.
D-Alanine <=> Pyruvate. D-Amino acid + Pyruvate <=> 2-Oxo acid + D-Alanine (R01344, EC 2.6.1.21). Catalysed by D-alanine transaminase: Snov_1778.
D-Glutamine => D-Glutamate. D-Glutamine + H2O <=> D-Glutamate + Ammonia (R01579, EC 3.5.1.2). Catalysed by glutaminase: Snov_0412; phosphoribosylformylglycinamidine synthase subunit PurQ / glutaminase: Snov_2149.
D-Glutamate => UDP-N-acetylmuramoyl-L-alanyl-D-glutamate. ATP + UDP-N-acetylmuramoyl-L-alanine + D-Glutamate <=> ADP + Orthophosphate + UDP-N-acetylmuramoyl-L-alanyl-D-glutamate (R02783, EC 6.3.2.9). Catalysed by UDP-N-acetylmuramoylalanine--D-glutamate ligase: Snov_3146.
N-Acetyl-D-glutamate <=> N-Acetyl-L-glutamate (R13097, EC 5.1.1.25). Catalysed by L-Ala-D/L-Glu epimerase / N-acetyl-D-glutamate racemase: Snov_0370, Snov_2102.
L-Glutamate <=> D-Glutamate (R00260, EC 5.1.1.3). Catalysed by glutamate racemase: Snov_2157.
D-Phenylalanine => Phenylpyruvate. D-Phenylalanine + H2O + Quinone <=> Phenylpyruvate + Ammonia + Hydroquinone (R01374, EC 1.4.5.1). Catalysed by D-amino-acid dehydrogenase: Snov_0495, Snov_2048.
D-Phenylalanine <=> Phenylpyruvate. D-Phenylalanine + 2-Oxoglutarate <=> Phenylpyruvate + D-Glutamate (R01582, EC 2.6.1.21). Catalysed by D-alanine transaminase: Snov_1778.
L-Proline <=> D-Proline (R01255, EC 5.1.1.4). Catalysed by proline racemase: Snov_3198.
LL-2,6-Diaminoheptanedioate <=> meso-2,6-Diaminoheptanedioate (R02735, EC 5.1.1.7). Catalysed by diaminopimelate epimerase: Snov_3355.
meso-2,6-Diaminoheptanedioate => L-Lysine. meso-2,6-Diaminoheptanedioate <=> L-Lysine + CO2 (R00451, EC 4.1.1.20). Catalysed by diaminopimelate decarboxylase: Snov_3409.
D-Lysine => 6-Amino-2-oxohexanoate. D-Lysine + 2-Oxo acid <=> 6-Amino-2-oxohexanoate + D-Amino acid (R02851, EC 2.6.1.21). Catalysed by D-alanine transaminase: Snov_1778.
